Organism: Amaranthus hypochondriacus
Source: PlantRegMap
Method: promoter scan with the factor's binding motif, no further support

Genes with the motif in their promoter (233):
AHYPO_014429, AHYPO_013135, AHYPO_004826, AHYPO_008907, AHYPO_004245, AHYPO_019195, AHYPO_022322, AHYPO_009678, AHYPO_001155, AHYPO_011877, AHYPO_009600, AHYPO_021107, AHYPO_019959, AHYPO_011722, AHYPO_016822, AHYPO_022370, AHYPO_006584, AHYPO_013008, AHYPO_009552, AHYPO_020176, AHYPO_018527, AHYPO_022940, AHYPO_009199, AHYPO_023009, AHYPO_016146,
AHYPO_008377, AHYPO_004326, AHYPO_018591, AHYPO_005459, AHYPO_009697, AHYPO_010241, AHYPO_012812, AHYPO_022065, AHYPO_008314, AHYPO_018313, AHYPO_012100, AHYPO_014223, AHYPO_003952, AHYPO_016353, AHYPO_003409, AHYPO_008108, AHYPO_007789, AHYPO_002196, AHYPO_016773, AHYPO_012581, AHYPO_015629, AHYPO_013922, AHYPO_021294, AHYPO_013216, AHYPO_020654,
AHYPO_014308, AHYPO_008310, AHYPO_007741, AHYPO_019223, AHYPO_009461, AHYPO_021496, AHYPO_017652, AHYPO_021614, AHYPO_002104, AHYPO_014851, AHYPO_001472, AHYPO_012689, AHYPO_006585, AHYPO_010559, AHYPO_014538, AHYPO_010858, AHYPO_006000, AHYPO_014909, AHYPO_015256, AHYPO_007573, AHYPO_002843, AHYPO_005369, AHYPO_002536, AHYPO_005462, AHYPO_015614,
AHYPO_021536, AHYPO_018249, AHYPO_008126, AHYPO_011619, AHYPO_020180, AHYPO_015244, AHYPO_005317, AHYPO_009201, AHYPO_003139, AHYPO_008406, AHYPO_002106, AHYPO_019801, AHYPO_020282, AHYPO_007352, AHYPO_016722, AHYPO_019517, AHYPO_006592, AHYPO_004144, AHYPO_004189, AHYPO_003791, AHYPO_020057, AHYPO_006849, AHYPO_004258, AHYPO_001947, AHYPO_004305,
AHYPO_010384, AHYPO_007401, AHYPO_011662, AHYPO_000329, AHYPO_010775, AHYPO_019197, AHYPO_002720, AHYPO_015390, AHYPO_021048, AHYPO_013918, AHYPO_021368, AHYPO_009188, AHYPO_018659, AHYPO_013057, AHYPO_022043, AHYPO_021818, AHYPO_002484, AHYPO_011133, AHYPO_016077, AHYPO_004702, AHYPO_000988, AHYPO_009877, AHYPO_005333, AHYPO_003518, AHYPO_022996,
AHYPO_022813, AHYPO_001059, AHYPO_000572, AHYPO_000598, AHYPO_007683, AHYPO_017841, AHYPO_005358, AHYPO_001021, AHYPO_004112, AHYPO_003126, AHYPO_014992, AHYPO_011680, AHYPO_001031, AHYPO_005990, AHYPO_020636, AHYPO_012742, AHYPO_020708, AHYPO_017702, AHYPO_013811, AHYPO_003856, AHYPO_021049, AHYPO_002423, AHYPO_016270, AHYPO_018973, AHYPO_022719,
AHYPO_012072, AHYPO_004116, AHYPO_013883, AHYPO_019658, AHYPO_017486, AHYPO_018654, AHYPO_004949, AHYPO_001907, AHYPO_001332, AHYPO_019960, AHYPO_003000, AHYPO_019068, AHYPO_011679, AHYPO_003543, AHYPO_000823, AHYPO_012389, AHYPO_019483, AHYPO_016976, AHYPO_019425, AHYPO_006257, AHYPO_002602, AHYPO_009330, AHYPO_007260, AHYPO_017875, AHYPO_020036,
AHYPO_022077, AHYPO_014441, AHYPO_009357, AHYPO_014958, AHYPO_006523, AHYPO_004817, AHYPO_015828, AHYPO_013801, AHYPO_007633, AHYPO_000637, AHYPO_005932, AHYPO_007185, AHYPO_004822, AHYPO_001588, AHYPO_019732, AHYPO_013113, AHYPO_013279, AHYPO_013232, AHYPO_001065, AHYPO_009314, AHYPO_006606, AHYPO_022937, AHYPO_022773, AHYPO_002897, AHYPO_009021,
AHYPO_015065, AHYPO_016078, AHYPO_013107, AHYPO_006083, AHYPO_018296, AHYPO_003103, AHYPO_002247, AHYPO_008380, AHYPO_014089, AHYPO_000210, AHYPO_016501, AHYPO_020117, AHYPO_022995, AHYPO_017982, AHYPO_021221, AHYPO_003927, AHYPO_019671, AHYPO_008908, AHYPO_010111, AHYPO_007682, AHYPO_022531, AHYPO_021604, AHYPO_022434, AHYPO_019080, AHYPO_016084,
AHYPO_009259, AHYPO_001274, AHYPO_020543, AHYPO_021883, AHYPO_003502, AHYPO_021901, AHYPO_014332, AHYPO_004734

Regulon: AHYPO_014752 targets
